# Carbohydrate metabolism > starch metabolism > degradation > phosphorylation

Organism: Manihot esculenta
Source: MapMan bin assignment (MapMan store resource 540)

Carbohydrate metabolism > starch metabolism > degradation > phosphorylation > glucan, water dikinase (GWD) (2):
- LOC110615518 (alpha-glucan water dikinase 2)
- LOC110629693 (alpha-glucan water dikinase, chloroplastic)

Carbohydrate metabolism > starch metabolism > degradation > phosphorylation > phosphoglucan, water dikinase (PWD) (1):
- LOC110615148 (phosphoglucan, water dikinase, chloroplastic)

Carbohydrate metabolism > starch metabolism > degradation > phosphorylation > regulatory protein (ESV1) of dikinase activities (2):
LOC110606328, LOC110615787

Carbohydrate metabolism > starch metabolism > degradation > phosphorylation > regulatory protein (LESV) (2):
LOC110601519 LOC110610396

Identifier: 3.2.3.1
Parent bin: Carbohydrate metabolism > starch metabolism > degradation
Child terms with annotated genes: Carbohydrate metabolism > starch metabolism > degradation > phosphorylation > glucan, water dikinase (GWD) (2); Carbohydrate metabolism > starch metabolism > degradation > phosphorylation > phosphoglucan, water dikinase (PWD) (1); Carbohydrate metabolism > starch metabolism > degradation > phosphorylation > regulatory protein (ESV1) of dikinase activities (2); Carbohydrate metabolism > starch metabolism > degradation > phosphorylation > regulatory protein (LESV) (2)
